LAG3: predicted functional interactions
Reactome functional interaction network. Organism: Homo sapiens.

LAG3 has a predicted functional interaction (classifier score) with CD247 (0.90).